Protein biosynthesis > ribosome biogenesis > large ribosomal subunit (LSU) > LSU processome > pre-60S ribosomal subunit nuclear assembly > assembly factor (EBP2)
Digitaria exilis, MapMan bin assignment (PLAZA 5.0)

Identifier: 17.1.2.2.1.5
Parent bin: Protein biosynthesis > ribosome biogenesis > large ribosomal subunit (LSU) > LSU processome > pre-60S ribosomal subunit nuclear assembly

Genes assigned to this bin (3):
- DexiUA01G0001830
- Dexi2A01G0026450
- Dexi2B01G0025080
